Organism: Qipengyuania gaetbuli. Proteins placed by automatic annotation (unreviewed entries).

Sub-pathway: 7,8-dihydroneopterin triphosphate from GTP
Step 1 of 1: GTP cyclohydrolase I (EC 3.5.4.16). Genes: folE (GRI42_05645, A0A844Y0W5)
  GTP + H2O = 7,8-dihydroneopterin 3'-triphosphate + formate + H(+) [RHEA:17473]

Pathway: 7,8-dihydroneopterin triphosphate biosynthesis (cofactor biosynthesis) in Qipengyuania gaetbuli.
